Fatty acid beta-oxidation in Mycobacterium lehmannii

Class: Lipid metabolism. Proteins placed by automatic annotation (unreviewed entries).

Member: enoyl-CoA hydratase (EC 4.2.1.17). Genes: AU192_13010 (A0A101AEW2)
  a (3S)-3-hydroxyacyl-CoA = a (2E)-enoyl-CoA + H2O [RHEA:16105]
  a 4-saturated-(3S)-3-hydroxyacyl-CoA = a (3E)-enoyl-CoA + H2O [RHEA:20724]
Member: 3-hydroxyacyl-CoA dehydrogenase (EC 1.1.1.35). Genes: AU192_22970 (A0A101A5N2)
  a (3S)-3-hydroxyacyl-CoA + NAD(+) = a 3-oxoacyl-CoA + NADH + H(+) [RHEA:22432]
Other members. Genes: AU192_05715 (A0A101AAE1)
